A KEGG organism pathway
Organism: Elaeis guineensis (African oil palm) (Eukaryotes > Plants > Monocots > Palm family)
Projected from a reference pathway through KEGG orthologs, so not all of it need apply to this organism.

[Reactions]
* 2-Oxo-3-hydroxy-4-phosphobutanoate <=> O-Phospho-4-hydroxy-L-threonine. O-Phospho-4-hydroxy-L-threonine + 2-Oxoglutarate <=> 2-Oxo-3-hydroxy-4-phosphobutanoate + L-Glutamate (R05085, EC 2.6.1.52). Catalysed by phosphoserine aminotransferase: 105053256.
* Pyridoxine phosphate => Pyridoxal phosphate. Pyridoxine phosphate + Oxygen <=> Hydrogen peroxide + Pyridoxal phosphate (R00278, EC 1.4.3.5). Catalysed by pyridoxamine 5'-phosphate oxidase: 105043436; pyridoxal 5'-phosphate synthase / NAD(P)H-hydrate epimerase: 105048657.
* D-Ribose 5-phosphate + D-Glyceraldehyde 3-phosphate + L-Glutamine => Pyridoxal phosphate. D-Ribose 5-phosphate + D-Glyceraldehyde 3-phosphate + L-Glutamine <=> Pyridoxal phosphate + L-Glutamate + 3 H2O + Orthophosphate (R10089, EC 4.3.3.6). Catalysed by pyridoxal 5'-phosphate synthase pdxS subunit: 105035764, 105035898; pyridoxal 5'-phosphate synthase pdxT subunit: 105050909.
* O-Phospho-4-hydroxy-L-threonine => 4-Hydroxy-L-threonine. O-Phospho-4-hydroxy-L-threonine + H2O <=> 4-Hydroxy-L-threonine + Orthophosphate (R05086, EC 4.2.3.1). Catalysed by threonine synthase: 105036983, 105046819.
* Pyridoxine <=> Pyridoxal. Pyridoxine + NADP+ <=> Pyridoxal + NADPH + H+ (R01708, EC 1.1.1.65). Catalysed by pyridoxine 4-dehydrogenase: 105043485.
* Pyridoxal => Pyridoxal phosphate. ATP + Pyridoxal <=> ADP + Pyridoxal phosphate (R00174, EC 2.7.1.35). Catalysed by pyridoxine kinase: 105041189.
* Pyridoxal phosphate => Pyridoxal. Pyridoxal phosphate + H2O <=> Pyridoxal + Orthophosphate (R00173, EC 3.1.3.74). Catalysed by pyridoxal phosphate phosphatase PHOSPHO2: 105040479, 105042868, 105047311, 105047312.
* Pyridoxine <=> Pyridoxal. Pyridoxine + Oxygen <=> Pyridoxal + Hydrogen peroxide (R01711, EC 1.4.3.5). Catalysed by pyridoxamine 5'-phosphate oxidase: 105043436; pyridoxal 5'-phosphate synthase / NAD(P)H-hydrate epimerase: 105048657.
* Pyridoxine => Pyridoxine phosphate. ATP + Pyridoxine <=> ADP + Pyridoxine phosphate (R01909, EC 2.7.1.35). Catalysed by pyridoxine kinase: 105041189.
* Pyridoxine phosphate => Pyridoxine. Pyridoxine + Orthophosphate <=> Pyridoxine phosphate + H2O (R01911, EC 3.1.3.74). Catalysed by pyridoxal phosphate phosphatase PHOSPHO2: 105040479, 105042868, 105047311, 105047312.
* Pyridoxamine phosphate => Pyridoxal phosphate. Pyridoxamine phosphate + H2O + Oxygen <=> Pyridoxal phosphate + Ammonia + Hydrogen peroxide (R00277, EC 1.4.3.5). Catalysed by pyridoxamine 5'-phosphate oxidase: 105043436; pyridoxal 5'-phosphate synthase / NAD(P)H-hydrate epimerase: 105048657.
* Pyridoxamine <=> Pyridoxal. Pyridoxamine + H2O + Oxygen <=> Pyridoxal + Ammonia + Hydrogen peroxide (R01710, EC 1.4.3.5). Catalysed by pyridoxamine 5'-phosphate oxidase: 105043436; pyridoxal 5'-phosphate synthase / NAD(P)H-hydrate epimerase: 105048657.
* Pyridoxamine => Pyridoxamine phosphate. ATP + Pyridoxamine <=> ADP + Pyridoxamine phosphate (R02493, EC 2.7.1.35). Catalysed by pyridoxine kinase: 105041189.
* Pyridoxamine phosphate => Pyridoxamine. Pyridoxamine + Orthophosphate <=> Pyridoxamine phosphate + H2O (R02494, EC 3.1.3.74). Catalysed by pyridoxal phosphate phosphatase PHOSPHO2: 105040479, 105042868, 105047311, 105047312.

This pathway is Vitamin B6 metabolism - Elaeis guineensis (African oil palm).
KEGG pathway egu00750
Class: Metabolism > Metabolism of cofactors and vitamins

[Modules complete in this genome]
* Pyridoxal phosphate biosynthesis, R5P + glyceraldehyde-3P + glutamine => pyridoxal-P (M00916)
